CTP biosynthesis via de novo pathway in Cellulomonas persica

Class: Pyrimidine metabolism. Proteins placed by automatic annotation (unreviewed entries).

Sub-pathway: UDP from UMP (UMPK route)
Step 1 of 1: UMP kinase (EC 2.7.4.22). Genes: pyrH (CPE01_00170, A0A510UNS4)
  UMP + ATP = UDP + ADP [RHEA:24400]

Sub-pathway: CTP from UDP
Step 2 of 2: CTP synthase (glutamine hydrolyzing) (EC 6.3.4.2). Genes: pyrG (CPE01_23300, A0A510UV81)
  UTP + L-glutamine + ATP + H2O = CTP + L-glutamate + ADP + phosphate + 2 H(+) [RHEA:26426]
  UTP + NH4(+) + ATP = CTP + ADP + phosphate + 2 H(+) [RHEA:16597]
  L-glutamine + H2O = L-glutamate + NH4(+) [RHEA:15889]
